AGORA2 Blautia luti ERR1022471: Pentose phosphate pathway
Organism: Blautia luti ERR1022471
17 reactions and 21 genes.

1. 2-dehydro-3-deoxy-D-gluconate-6-phosphate (EDA_R), EC 4.1.2.14
   2-Dehydro-3-deoxy-D-gluconate 6-phosphate <-> Glyceraldehyde 3-phosphate + Pyruvate  (cytosol)
   Genes: ERR1022471.contigs.RAST.CDS.223 and ERR1022471.contigs.RAST.CDS.223

2. Transaldolase (TALA), EC 2.2.1.2
   Glyceraldehyde 3-phosphate + Sedoheptulose 7-phosphate <-> D-Erythrose 4-phosphate + D-Fructose 6-phosphate  (cytosol)
   Genes: ERR1022471.contigs.RAST.CDS.523

3. Sedoheptulose 1,7-bisphosphate D-glyceraldehyde-3-phosphate-lyase (FBA3), EC 4.1.2.13
   Sedoheptulose 1,7-bisphosphate <-> Dihydroxyacetone phosphate + D-Erythrose 4-phosphate  (cytosol)
   Genes: ERR1022471.contigs.RAST.CDS.705

4. Transketolase (TKT2), EC 2.2.1.1
   D-Erythrose 4-phosphate + D-xylulose 5-phosphate(2-) <-> D-Fructose 6-phosphate + Glyceraldehyde 3-phosphate  (cytosol)
   Genes: ERR1022471.contigs.RAST.CDS.525 or ERR1022471.contigs.RAST.CDS.524

5. Transketolase (TKT1), EC 2.2.1.1
   alpha-D-Ribose 5-phosphate + D-xylulose 5-phosphate(2-) <-> Glyceraldehyde 3-phosphate + Sedoheptulose 7-phosphate  (cytosol)
   Genes: ERR1022471.contigs.RAST.CDS.525 or ERR1022471.contigs.RAST.CDS.524

6. ATPSedoheptulose 7-phosphate 1-phosphotransferase (PFK_3), EC 2.7.1.11
   ATP + Sedoheptulose 7-phosphate -> ADP + H+ + Sedoheptulose 1,7-bisphosphate  (cytosol)
   Genes: ERR1022471.contigs.RAST.CDS.4202 or ERR1022471.contigs.RAST.CDS.3315 or ERR1022471.contigs.RAST.CDS.2382 or ERR1022471.contigs.RAST.CDS.2174

7. Gluconate dehydratase (GLCND), EC 4.2.1.39
   D-gluconate -> 2-Dehydro-3-deoxy-D-gluconate + H2O  (cytosol)
   Genes: ERR1022471.contigs.RAST.CDS.224

8. 6-Phosphogluconolactonase (PGL), EC 3.1.1.31
   6-phospho-D-glucono-1,5-lactone + H2O -> 6-Phospho-D-gluconate + H+  (cytosol)
   Genes: ERR1022471.contigs.RAST.CDS.3211

9. Phosphopentomutase (PPM), EC 5.4.2.-, 5.4.2.2, 5.4.2.7
   alpha-D-Ribose 1-phosphate <-> alpha-D-Ribose 5-phosphate  (cytosol)
   Genes: ERR1022471.contigs.RAST.CDS.1100

10. Phosphoribosylpyrophosphate Synthetase (PRPPS), EC 2.7.6.1
   ATP + alpha-D-Ribose 5-phosphate <-> AMP + H+ + 5-Phospho-alpha-D-ribose 1-diphosphate  (cytosol)
   Genes: ERR1022471.contigs.RAST.CDS.2186 or ERR1022471.contigs.RAST.CDS.2874

11. Ribose-5-Phosphate Isomerase (RPI), EC 5.3.1.6
   alpha-D-Ribose 5-phosphate <-> D-ribulose 5-phosphate(2-)  (cytosol)
   Genes: ERR1022471.contigs.RAST.CDS.720

12. Ribulose 5-Phosphate 3-Epimerase (RPE), EC 5.1.3.1
   D-ribulose 5-phosphate(2-) <-> D-xylulose 5-phosphate(2-)  (cytosol)
   Genes: ERR1022471.contigs.RAST.CDS.3789 or ERR1022471.contigs.RAST.CDS.330

13. D-Xylulose 5-phosphate D-glyceraldehyde-3-phosphate-lyase (XU5PG3PL), EC 4.1.2.22
   phosphate + D-xylulose 5-phosphate(2-) -> Acetyl phosphate + Glyceraldehyde 3-phosphate + H2O  (cytosol)
   Genes: ERR1022471.contigs.RAST.CDS.908

14. D-Ribulokinase (RBK_D), EC 2.7.1.47
   ATP + D-ribulose -> ADP + H+ + D-ribulose 5-phosphate(2-)  (cytosol)
   Genes: ERR1022471.contigs.RAST.CDS.197

15. L-ribulokinase (L-ribulose) (RBK_L1), EC 2.7.1.16
   ATP + L-Ribulose -> ADP + H+ + L-Ribulose 5-phosphate  (cytosol)
   Genes: ERR1022471.contigs.RAST.CDS.197

16. Xylulokinase (XYLK), EC 2.7.1.17
   ATP + D-xylulose -> ADP + H+ + D-xylulose 5-phosphate(2-)  (cytosol)
   Genes: ERR1022471.contigs.RAST.CDS.331 or ERR1022471.contigs.RAST.CDS.1809

17. 2-Deoxy-D-Ribose 1-Phosphate 1, 5-Phosphomutase Ec:5.4.2.7 (r0570)
   2-Deoxy-D-ribose 1-phosphate <-> 2-deoxy-D-ribose 5-phosphate(2-)  (cytosol)
   Genes: ERR1022471.contigs.RAST.CDS.1100

Genes: ERR1022471.contigs.RAST.CDS.223, ERR1022471.contigs.RAST.CDS.705, ERR1022471.contigs.RAST.CDS.224, ERR1022471.contigs.RAST.CDS.4202, ERR1022471.contigs.RAST.CDS.3315, ERR1022471.contigs.RAST.CDS.2382, ERR1022471.contigs.RAST.CDS.2174, ERR1022471.contigs.RAST.CDS.3211, ERR1022471.contigs.RAST.CDS.1100, ERR1022471.contigs.RAST.CDS.2186, ERR1022471.contigs.RAST.CDS.2874, ERR1022471.contigs.RAST.CDS.197, ERR1022471.contigs.RAST.CDS.3789, ERR1022471.contigs.RAST.CDS.330, ERR1022471.contigs.RAST.CDS.720, ERR1022471.contigs.RAST.CDS.523, ERR1022471.contigs.RAST.CDS.525, ERR1022471.contigs.RAST.CDS.524, ERR1022471.contigs.RAST.CDS.908, ERR1022471.contigs.RAST.CDS.331, ERR1022471.contigs.RAST.CDS.1809